Threonine biosynthesis in Syntrophotalea carbinolica DSM 2380

Genome GCF_000012885.1 (Thermodesulfobacteriota); 2 of 3 orthologous groups present.

- SrkA, Homoserine kinase (COG2334; EC 2.7.1.39): PCAR_RS05515 (WP_041531268.1, 365 aa), PCAR_RS14190 (WP_011342381.1, 327 aa)
  L-homoserine + ATP = O-phospho-L-homoserine + ADP + H(+)
- ThrC, Threonine synthase (COG0498; EC 4.2.3.1): PCAR_RS08425 (WP_011341231.1, 463 aa)
  O-phospho-L-homoserine + H2O = L-threonine + phosphate
Not found in this genome: ThrB (COG0083)
